# Fanconi anemia pathway - Aedes aegypti (yellow fever mosquito)
KEGG pathway aag03460
Organism: Aedes aegypti (yellow fever mosquito) (Eukaryotes > Animals > Insects > Diptera)
Projected from a reference pathway through KEGG orthologs, so not all of it need apply to this organism.
Class: Genetic Information Processing > Replication and repair

Interactions and regulation (reference wiring, genes placed by orthology)
- 110680301 [ATR]/5572856 [ATR] phosphorylates Fancm and FANCI.
- The complex of Usp1 + 5575911 [WDR48] inhibits Fancl.
- The complex of Fancm + Fancl ubiquitinates FANCI and Fancd2.
- Fancd2 activates 5565252 [BRCA2].
- 5565252 [BRCA2] activates spn-A.
- The complex of 5563972 [BLM] + 5568693 [RMI1] + Top3alpha/Top3beta binds Fancm and RpA-70/RPA2/RPA3.
- 5565252 [BRCA2] activates 5574670 [RAD51L2].

Genes
- 110680301: serine/threonine-protein kinase ATR-like [K06640; EC 2.7.11.1]
- 5572856: serine/threonine-protein kinase ATR [K06640; EC 2.7.11.1]
- Fancm (5571977): uncharacterized protein LOC5571977 [K10896]
- Fancl (5577653): E3 ubiquitin-protein ligase FANCL [K10606; EC 2.3.2.27]
- 5575911: WD repeat-containing protein 48 homolog [K15361]
- Usp1 (5574653): uncharacterized protein LOC5574653 [K11832; EC 3.4.19.12]
- FANCI (5566660): Fanconi anemia group I protein [K10895]
- Fancd2 (5574869): Fanconi anemia group D2 protein homolog [K10891]
- 5565252: uncharacterized protein LOC5565252 [K08775]
- 5574670: DNA repair protein RAD51 homolog 3 [K10870]
- spn-A (5567402): DNA repair protein RAD51 homolog 1 [K04482]
- Mlh1 (5579834): DNA mismatch repair protein Mlh1 [K08734]
- Pms2 (5578399): mismatch repair endonuclease PMS2 isoform X1 [K10858]
- Rev1 (5574088): DNA repair protein REV1 [K03515; EC 2.7.7.-]
- DNApol-zeta (5572510): DNA polymerase zeta catalytic subunit [K02350; EC 2.7.7.7]
- DNApol-eta (5565054): DNA polymerase eta [K03509; EC 2.7.7.7]
- PolI (5568276): LOW QUALITY PROTEIN: DNA polymerase iota [K03510; EC 2.7.7.7]
- 5568693: recQ-mediated genome instability protein 1 [K10990]
- Top3alpha (5569510): DNA topoisomerase 3-alpha [K03165; EC 5.6.2.1]
- Top3beta (5575045): DNA topoisomerase 3-beta [K03165; EC 5.6.2.1]
- 5563972: Bloom syndrome protein homolog [K10901; EC 5.6.2.4]
- RpA-70 (5576838): replication protein A 70 kDa DNA-binding subunit [K07466]
- RPA2 (5563946): replication protein A 32 kDa subunit [K10739]
- RPA3 (5569011): uncharacterized protein LOC5569011 [K10740]
- mus81 (5575682): crossover junction endonuclease MUS81 [K08991; EC 3.1.22.-]
- mms4 (5572734): crossover junction endonuclease EME1 [K10882; EC 3.1.22.-]
- mei-9 (5573608): DNA repair endonuclease XPF [K10848; EC 3.1.-.-]
- Ercc1 (5570104): DNA excision repair protein ERCC-1 [K10849]
- slx1 (5564168): structure-specific endonuclease subunit SLX1 homolog [K15078; EC 3.6.1.-]
- mus312 (5570677): structure-specific endonuclease subunit SLX4 [K10484]
